Organism: Caenorhabditis elegans
EC: 1.1.1.10

Function:
Catalyzes the NADPH-dependent reduction of L-xylulose, D-xylulose, L-(+) erythrulose, D-erythrose, D-threose, L-ribulose, 1,4-dibromo-2,3-butanedione and 2,3-heptanedione (PubMed:21477590). Also active against isatin, 9,10-phenanthrenequinone, menadione, 2,3-hexaenadione and 3,4-hexahenadione (PubMed:21300042). No activity observed when tested using NADH rather than NADPH (PubMed:21300042).

Reactions catalysed:
Dyspropterin + NADP => NADPH + 1-hydroxy-2-Oxopropyl tetrahydropterin
Dyspropterin + NADP => 6-Lactoyltetrahydropterin + NADPH
Sepiapterin + NADPH <= 7,8-Dihydroneopterin + NADP
6-Lactoyltetrahydropterin + NADP => Tetrahydrobiopterin + NADPH
6-Lactoyltetrahydropterin + NAD <=> 1-hydroxy-2-Oxopropyl tetrahydropterin + NADH

Enzyme or complex: Sepiapterin reductase (L-xylulose reductase, dhs-21, UniProt Q27GP8)